Organism: Renibacterium salmoninarum ATCC 33209, genome GCF_000018885.1 (Actinomycetota); 8 of 11 orthologous groups of one pathway present.

- SsnA, Cytosine deaminase (COG0402; EC 3.5.4.1): RSAL33209_RS05730 (WP_012244744.1, 403 aa)
  cytosine + H2O + H(+) = uracil + NH4(+)
- Upp, Uracil phosphoribosyltransferase (COG0035; EC 2.4.2.9): RSAL33209_RS00250 (WP_012243523.1, 211 aa)
  UMP + diphosphate = 5-phospho-alpha-D-ribose 1-diphosphate + uracil
- PyrR, Uracil phosphoribosyltransferase (COG2065; EC 2.4.2.9): RSAL33209_RS08690 (WP_012245371.1, 198 aa)
  UMP + diphosphate = 5-phospho-alpha-D-ribose 1-diphosphate + uracil
- Udk, Uridine kinase (COG0572; EC 2.7.1.48): RSAL33209_RS04420 (WP_012244457.1, 672 aa)
  (1) uridine + ATP = UMP + ADP + H(+). (2) cytidine + ATP = CMP + ADP + H(+)
- NrdB, Ribonucleotide reductase beta subunit (COG0208; EC 1.17.4.1): RSAL33209_RS15320 (WP_012246821.1, 325 aa)
  a 2'-deoxyribonucleoside 5'-diphosphate + [thioredoxin]-disulfide + H2O = a ribonucleoside 5'-diphosphate + [thioredoxin]-dithiol
- NrdA, Ribonucleotide reductase alpha subunit (COG0209; EC 1.17.4.1): RSAL33209_RS15315 (WP_012246820.1, 706 aa)
  a 2'-deoxyribonucleoside 5'-diphosphate + [thioredoxin]-disulfide + H2O = a ribonucleoside 5'-diphosphate + [thioredoxin]-dithiol
- Tdk, Thymidine kinase (COG1435; EC 2.7.1.21): RSAL33209_RS10660 (WP_012245798.1, 221 aa)
  thymidine + ATP = dTMP + ADP + H(+)
- URH1, Pyrimidine-specific ribonucleoside hydrolase (COG1957; EC 3.2.2.8): RSAL33209_RS04005 (WP_012244369.1, 341 aa), RSAL33209_RS14070 (WP_041684841.1, 321 aa)
  a pyrimidine ribonucleoside + H2O = a pyrimidine nucleobase + D-ribose
Not found in this genome: Cdd (COG0295), DeoA (COG0213), Udp (COG2820)

Pathway or system: Pyrimidine salvage.
